EMBL GEMs Neisseria zoodegmatis DSM 21643: Valine, leucine, and isoleucine metabolism
Organism: Neisseria zoodegmatis DSM 21643
17 reactions and 12 genes.
The model file names no subsystems; reactions are grouped by the subsystem or pathway that their identifiers have in BiGG, VMH, KEGG or MetaCyc, so a group may be only a fragment of its pathway.

- (R)-2,3-Dihydroxy-3-methylbutanoate → 3-Methyl-2-oxobutanoate + H2O in the cytosol. Dihydroxy-acid dehydratase (2,3-dihydroxy-3-methylbutanoate) (EC 4.2.1.9), encoded by WP_085363129.1.
- 3-Methyl-2-oxobutanoate + Acetyl-CoA + H2O → 3-Carboxy-3-hydroxy-4-methylpentanoate + CoA + H+ in the cytosol. 2-isopropylmalate synthase (EC 2.3.3.13), encoded by WP_085362727.1.
- 2-Isopropylmaleate + H2O ⇌ 3-Carboxy-3-hydroxy-4-methylpentanoate in the cytosol. 2-isopropylmalate hydratase (EC 4.2.1.33), encoded by WP_085363815.1 or (WP_085363814.1 and WP_085363815.1).
- 2-Oxoglutarate + L-Valine ⇌ 3-Methyl-2-oxobutanoate + L-Glutamate in the cytosol. Valine transaminase (EC 2.6.1.6), encoded by WP_085363235.1.
- 3-Methyl-2-oxobutanoate + L-Alanine → Pyruvate + L-Valine in the cytosol. Valine-pyruvate aminotransferase (EC 2.6.1.66), encoded by WP_085363370.1.
- 2-Oxobutanoate + H+ + Pyruvate → (S)-2-Aceto-2-hydroxybutanoate + CO2 in the cytosol. 2-aceto-2-hydroxybutanoate synthase (EC 2.2.1.6), encoded by WP_085362783.1 and WP_085362906.1.
- (S)-2-Aceto-2-hydroxybutanoate + H+ + NADPH ⇌ (R)-2,3-Dihydroxy-3-methylpentanoate + NADP+ in the cytosol. Ketol-acid reductoisomerase (2-Acetolactate) (EC 1.1.1.86), encoded by WP_085362785.1.
- (R)-2,3-Dihydroxy-3-methylpentanoate → (S)-3-Methyl-2-oxopentanoate + H2O in the cytosol. Dihydroxy-acid dehydratase (2,3-dihydroxy-3-methylpentanoate) (EC 4.2.1.9), encoded by WP_085363129.1.
- 2-Oxoglutarate + L-Isoleucine ⇌ (S)-3-Methyl-2-oxopentanoate + L-Glutamate in the cytosol. Isoleucine transaminase (EC 2.6.1.42), encoded by WP_085363235.1.
- 2-Oxoglutarate + L-Leucine ⇌ 4-Methyl-2-oxopentanoate + L-Glutamate in the cytosol. Leucine transaminase (EC 2.6.1.67), encoded by WP_085363235.1.
- 4-Methyl-2-oxopentanoate + L-Glutamate → 2-Oxoglutarate + L-Leucine in the cytosol. Leucine transaminase (irreversible) (EC 2.6.1.67), encoded by WP_085363103.1.
- H+ + 2 Pyruvate → (S)-2-Acetolactate + CO2 in the cytosol. Acetolactate synthase (EC 2.2.1.6), encoded by WP_085362783.1 and WP_085362906.1.
- (R)-2,3-Dihydroxy-3-methylbutanoate + NADP+ ⇌ (S)-2-Acetolactate + H+ + NADPH in the cytosol. Ketol-acid reductoisomerase (2,3-dihydroxy-3-methylbutanoate) (EC 1.1.1.86), encoded by WP_085362785.1.
- 3-Carboxy-2-hydroxy-4-methylpentanoate + NAD+ → 3-Carboxy-4-methyl-2-oxopentanoate + H+ + NADH in the cytosol. 3-isopropylmalate dehydrogenase (EC 1.1.1.85), encoded by WP_085363755.1.
- 3-Carboxy-4-methyl-2-oxopentanoate + H+ → 4-Methyl-2-oxopentanoate + CO2 in the cytosol. 2-Oxo-4-methyl-3-carboxypentanoate decarboxylation (EC 1.1.1.85), spontaneous (no gene).
- 3-Carboxy-2-hydroxy-4-methylpentanoate ⇌ 2-Isopropylmaleate + H2O in the cytosol. 3-isopropylmalate dehydratase (EC 4.2.1.33), encoded by WP_085363815.1 or (WP_085363814.1 and WP_085363815.1).
- L-Threonine → 2-Oxobutanoate + Ammonium in the cytosol. L-threonine deaminase (EC 4.3.1.19), encoded by WP_085362518.1.

Genes: WP_085362783.1, WP_085362906.1, WP_085363129.1, WP_085363235.1, WP_085363755.1, WP_085363815.1, WP_085363814.1, WP_085362727.1, WP_085362785.1, WP_085363103.1, WP_085362518.1, WP_085363370.1